Organism: Zea mays ver5

Inferred computationally, by protein orthology, from the curated rice pathway; names of forms and residue numbers follow that pathway's proteins.

Steps:

1. Vesicular trafficking of PT8
Inputs: Homologues of PT8 [endoplasmic reticulum lumen]
Outputs: Homologues of PT8 [plasma membrane]
Activators (+): Zm00001eb302280 [endoplasmic reticulum membrane]
Where:
  Homologues of PT8 = any of Zm00001eb222510, Zm00001eb047070

Genes (3): Zm00001eb047070, Zm00001eb222510, Zm00001eb302280

Pathway: Response to phosphate deficiency
Plant Reactome R-ZMY-9031225; GO: phosphate ion homeostasis (GO:0055062)

Parent pathway: Responses to stimuli: abiotic stimuli and stresses